One subsystem of 2026100.4 (emmamglass/bacterialvaginosis_interactions), a genome-scale metabolic model of Gardnerella kenyensis: 3 reactions and 4 genes.
The model file names no subsystems; reactions are grouped by the subsystem or pathway that their identifiers have in BiGG, VMH, KEGG or MetaCyc, so a group may be only a fragment of its pathway.
Gene identifiers with a prefix, such as gva:HMPREF0424_0867, appear to be sequence matches in KEGG and can belong to other species.

reaction | equation | compartment | EC | gene rule | PMID
Complex_II | Succinate + Q <-> Fumarate + QH2 | cytosol | 1.3.5.1 | gva:HMPREF0424_0867 or gva:HMPREF0424_0636 | -
Fumarate Hydratase | L-Malate <-> H2O + Fumarate | cytosol | 4.2.1.2 | ccv:CCV52592_0433 | -
Malate Dehydrogenase (Nad) | L-Malate + NAD <-> NADH + Oxaloacetate + H+ | cytosol | 1.1.1.299, 1.1.1.37 | gva:HMPREF0424_0584 | -

Subsystem: Citrate cycle (TCA cycle)